L-valine biosynthesis in Oxalobacter paraformigenes

Class: Amino-acid biosynthesis. Proteins placed by automatic annotation (unreviewed entries).

Sub-pathway: L-valine from pyruvate
Step 1 of 4: acetolactate synthase (EC 2.2.1.6). Genes: OFAG_02046 (C3X6Q7), OFAG_02047 (C3X6Q8)
  2 pyruvate + H(+) = (2S)-2-acetolactate + CO2 [RHEA:25249]
Step 2 of 4: ketol-acid reductoisomerase (NADP(+)) (EC 1.1.1.86); ketol-acid reductoisomerase [NAD(P)(+)] (EC 1.1.1.383). Genes: ilvC (OFAG_02045, C3X6Q6)
  (2R)-2,3-dihydroxy-3-methylbutanoate + NADP(+) = (2S)-2-acetolactate + NADPH + H(+) [RHEA:22068]
  (2R,3R)-2,3-dihydroxy-3-methylpentanoate + NADP(+) = (S)-2-ethyl-2-hydroxy-3-oxobutanoate + NADPH + H(+) [RHEA:13493]
Step 3 of 4: dihydroxy-acid dehydratase (EC 4.2.1.9). Genes: ilvD (OFAG_01999, C3X6L0)
  (2R)-2,3-dihydroxy-3-methylbutanoate = 3-methyl-2-oxobutanoate + H2O [RHEA:24809]
  (2R,3R)-2,3-dihydroxy-3-methylpentanoate = (S)-3-methyl-2-oxopentanoate + H2O [RHEA:27694]
Step 4 of 4: branched-chain-amino-acid transaminase (EC 2.6.1.42). Genes: ilvE (OFAG_00237, C3X1J8)
  L-valine + 2-oxoglutarate = 3-methyl-2-oxobutanoate + L-glutamate [RHEA:24813]
  L-isoleucine + 2-oxoglutarate = (S)-3-methyl-2-oxopentanoate + L-glutamate [RHEA:24801]
  L-leucine + 2-oxoglutarate = 4-methyl-2-oxopentanoate + L-glutamate [RHEA:18321]
